Dimethylallyl diphosphate biosynthesis in Perkinsus marinus ATCC 50983

Class: Isoprenoid biosynthesis. Proteins placed by automatic annotation (unreviewed entries).

Other members. Genes: Pmar_PMAR021277 (C5LAZ3)
